Organism: Dimorphilus gyrociliatus. Proteins placed by automatic annotation (unreviewed entries).

Member: glycine hydroxymethyltransferase (EC 2.1.2.1). Genes: DGYR_LOCUS13003 (A0A7I8WBV9)
  (6R)-5,10-methylene-5,6,7,8-tetrahydrofolate + glycine + H2O = (6S)-5,6,7,8-tetrahydrofolate + L-serine [RHEA:15481]
Member: methylenetetrahydrofolate reductase (NADPH) (EC 1.5.1.53); methylenetetrahydrofolate reductase [NAD(P)H] (EC 1.5.1.20). Genes: DGYR_LOCUS4549 (A0A7I8VII6)
  (6S)-5-methyl-5,6,7,8-tetrahydrofolate + NADP(+) = (6R)-5,10-methylene-5,6,7,8-tetrahydrofolate + NADPH + H(+) [RHEA:19817]
Member: methenyltetrahydrofolate cyclohydrolase (EC 3.5.4.9); formate--tetrahydrofolate ligase (EC 6.3.4.3). Genes: DGYR_LOCUS7151 (A0A7I8VS79)
  (6R)-5,10-methenyltetrahydrofolate + H2O = (6R)-10-formyltetrahydrofolate + H(+) [RHEA:23700]
  (6S)-5,6,7,8-tetrahydrofolate + formate + ATP = (6R)-10-formyltetrahydrofolate + ADP + phosphate [RHEA:20221]
Other members. Genes: DGYR_LOCUS13116 (A0A7I8WC95)

Pathway: tetrahydrofolate interconversion (one-carbon metabolism) in Dimorphilus gyrociliatus.
